UMP biosynthesis via de novo pathway in endosymbiont of Tevnia jerichonana (vent Tica)

Class: Pyrimidine metabolism. Proteins placed by automatic annotation (unreviewed entries).

Sub-pathway: (S)-dihydroorotate from bicarbonate
Step 1 of 3: carbamoyl-phosphate synthase (glutamine-hydrolyzing) (EC 6.3.5.5); glutaminase (EC 3.5.1.2). Genes: carA (TevJSym_ap00730, G2FGD1)
  hydrogencarbonate + L-glutamine + 2 ATP + H2O = carbamoyl phosphate + L-glutamate + 2 ADP + phosphate + 2 H(+) [RHEA:18633]
  L-glutamine + H2O = L-glutamate + NH4(+) [RHEA:15889]
Step 1 of 3: carbamoyl-phosphate synthase (glutamine-hydrolyzing) (EC 6.3.5.5); carbamoyl-phosphate synthase (ammonia) (EC 6.3.4.16). Genes: carB (TevJSym_ap00720, G2FGD0)
  hydrogencarbonate + L-glutamine + 2 ATP + H2O = carbamoyl phosphate + L-glutamate + 2 ADP + phosphate + 2 H(+) [RHEA:18633]
  hydrogencarbonate + NH4(+) + 2 ATP = carbamoyl phosphate + 2 ADP + phosphate + 2 H(+) [RHEA:18029]
Step 2 of 3: aspartate carbamoyltransferase (EC 2.1.3.2). Genes: pyrB (TevJSym_bn00130, G2FJE0)
  carbamoyl phosphate + L-aspartate = N-carbamoyl-L-aspartate + phosphate + H(+) [RHEA:20013]
Step 3 of 3: dihydroorotase (EC 3.5.2.3). Genes: pyrC1 (TevJSym_an00730, G2FFW3)
  (S)-dihydroorotate + H2O = N-carbamoyl-L-aspartate + H(+) [RHEA:24296]

Sub-pathway: UMP from orotate
Step 1 of 2: orotate phosphoribosyltransferase (EC 2.4.2.10). Genes: pyrE (TevJSym_am00120, G2FFH0)
  orotidine 5'-phosphate + diphosphate = orotate + 5-phospho-alpha-D-ribose 1-diphosphate [RHEA:10380]
Step 2 of 2: orotidine-5'-phosphate decarboxylase (EC 4.1.1.23). Genes: pyrF (TevJSym_ac01140, G2FCI7)
  orotidine 5'-phosphate + H(+) = UMP + CO2 [RHEA:11596]

Not placed at a step:
Member. Genes: pyrD (TevJSym_at00180, G2FH35)
  (S)-dihydroorotate + A = orotate + AH2 [RHEA:18073]
Other members. Genes: TevJSym_bd00130 (G2FII7)
